IMP biosynthesis via de novo pathway in Leptospira ellinghausenii

Class: Purine metabolism. Proteins placed by automatic annotation (unreviewed entries).

Sub-pathway: IMP from 5-formamido-1-(5-phospho-D-ribosyl)imidazole-4-carboxamide
Step 1 of 1: IMP cyclohydrolase (EC 3.5.4.10); phosphoribosylaminoimidazolecarboxamide formyltransferase (EC 2.1.2.3). Genes: purH (LPTSP2_03850, A0A2P2D900)
  IMP + H2O = 5-formamido-1-(5-phospho-D-ribosyl)imidazole-4-carboxamide [RHEA:18445]
  (6R)-10-formyltetrahydrofolate + 5-amino-1-(5-phospho-beta-D-ribosyl)imidazole-4-carboxamide = 5-formamido-1-(5-phospho-D-ribosyl)imidazole-4-carboxamide + (6S)-5,6,7,8-tetrahydrofolate [RHEA:22192]

Sub-pathway: N(1)-(5-phospho-D-ribosyl)glycinamide from 5-phospho-alpha-D-ribose 1-diphosphate
Step 1 of 2: amidophosphoribosyltransferase (EC 2.4.2.14). Genes: purF (LPTSP2_25650, A0A2P2DF82)
  5-phospho-beta-D-ribosylamine + L-glutamate + diphosphate = 5-phospho-alpha-D-ribose 1-diphosphate + L-glutamine + H2O [RHEA:14905]
Step 2 of 2: phosphoribosylamine--glycine ligase (EC 6.3.4.13). Genes: purD (LPTSP2_24890, A0A2P2DEY4)
  5-phospho-beta-D-ribosylamine + glycine + ATP = N(1)-(5-phospho-beta-D-ribosyl)glycinamide + ADP + phosphate + H(+) [RHEA:17453]

Sub-pathway: N(2)-formyl-N(1)-(5-phospho-D-ribosyl)glycinamide from N(1)-(5-phospho-D-ribosyl)glycinamide (10-formyl THF route)
Step 1 of 1: phosphoribosylglycinamide formyltransferase 1 (EC 2.1.2.2). Genes: purN (LPTSP2_03860, A0A2P2D917)
  N(1)-(5-phospho-beta-D-ribosyl)glycinamide + (6R)-10-formyltetrahydrofolate = N(2)-formyl-N(1)-(5-phospho-beta-D-ribosyl)glycinamide + (6S)-5,6,7,8-tetrahydrofolate + H(+) [RHEA:15053]

Sub-pathway: N(2)-formyl-N(1)-(5-phospho-D-ribosyl)glycinamide from N(1)-(5-phospho-D-ribosyl)glycinamide (formate route)
Step 1 of 1: phosphoribosylglycinamide formyltransferase 2 (EC 6.3.1.21). Genes: purT (LPTSP2_16320, A0A2P2DCL3)
  N(1)-(5-phospho-beta-D-ribosyl)glycinamide + formate + ATP = N(2)-formyl-N(1)-(5-phospho-beta-D-ribosyl)glycinamide + ADP + phosphate + H(+) [RHEA:24829]

Sub-pathway: 5-amino-1-(5-phospho-D-ribosyl)imidazole from N(2)-formyl-N(1)-(5-phospho-D-ribosyl)glycinamide
Step 1 of 2: phosphoribosylformylglycinamidine synthase (EC 6.3.5.3). Genes: purL (LPTSP2_04780, A0A2P2D9B9), purS (LPTSP2_07320, A0A2P2D9Y8)
  N(2)-formyl-N(1)-(5-phospho-beta-D-ribosyl)glycinamide + L-glutamine + ATP + H2O = 2-formamido-N(1)-(5-O-phospho-beta-D-ribosyl)acetamidine + L-glutamate + ADP + phosphate + H(+) [RHEA:17129]
Step 1 of 2: phosphoribosylformylglycinamidine synthase (EC 6.3.5.3); glutaminase (EC 3.5.1.2). Genes: purQ (LPTSP2_07330, A0A2P2D9Y1)
  N(2)-formyl-N(1)-(5-phospho-beta-D-ribosyl)glycinamide + L-glutamine + ATP + H2O = 2-formamido-N(1)-(5-O-phospho-beta-D-ribosyl)acetamidine + L-glutamate + ADP + phosphate + H(+) [RHEA:17129]
  L-glutamine + H2O = L-glutamate + NH4(+) [RHEA:15889]
Step 2 of 2: phosphoribosylformylglycinamidine cyclo-ligase (EC 6.3.3.1). Genes: purM (LPTSP2_18510, A0A2P2DD71)
  2-formamido-N(1)-(5-O-phospho-beta-D-ribosyl)acetamidine + ATP = 5-amino-1-(5-phospho-beta-D-ribosyl)imidazole + ADP + phosphate + H(+) [RHEA:23032]

Sub-pathway: 5-amino-1-(5-phospho-D-ribosyl)imidazole-4-carboxylate from 5-amino-1-(5-phospho-D-ribosyl)imidazole (N5-CAIR route)
Step 1 of 2: 5-(carboxyamino)imidazole ribonucleotide synthase (EC 6.3.4.18). Genes: purK (LPTSP2_12940, A0A2P2DBN0)
  5-amino-1-(5-phospho-beta-D-ribosyl)imidazole + hydrogencarbonate + ATP = 5-carboxyamino-1-(5-phospho-D-ribosyl)imidazole + ADP + phosphate + 2 H(+) [RHEA:19317]
Step 2 of 2: 5-(carboxyamino)imidazole ribonucleotide mutase (EC 5.4.99.18). Genes: purE (LPTSP2_12930, A0A2P2DBM9)
  5-carboxyamino-1-(5-phospho-D-ribosyl)imidazole + H(+) = 5-amino-1-(5-phospho-D-ribosyl)imidazole-4-carboxylate [RHEA:13193]

Sub-pathway: 5-amino-1-(5-phospho-D-ribosyl)imidazole-4-carboxamide from 5-amino-1-(5-phospho-D-ribosyl)imidazole-4-carboxylate
Step 1 of 2: phosphoribosylaminoimidazolesuccinocarboxamide synthase (EC 6.3.2.6). Genes: purC (LPTSP2_07310, A0A2P2DA52)
  5-amino-1-(5-phospho-D-ribosyl)imidazole-4-carboxylate + L-aspartate + ATP = (2S)-2-[5-amino-1-(5-phospho-beta-D-ribosyl)imidazole-4-carboxamido]succinate + ADP + phosphate + 2 H(+) [RHEA:22628]
Step 2 of 2: adenylosuccinate lyase (EC 4.3.2.2). Genes: purB (LPTSP2_26800, A0A2P2DFH8)
  N(6)-(1,2-dicarboxyethyl)-AMP = fumarate + AMP [RHEA:16853]
  (2S)-2-[5-amino-1-(5-phospho-beta-D-ribosyl)imidazole-4-carboxamido]succinate = 5-amino-1-(5-phospho-beta-D-ribosyl)imidazole-4-carboxamide + fumarate [RHEA:23920]
